# Lysine degradation - Methylobacterium organophilum
KEGG pathway mog00310
Organism: Methylobacterium organophilum (Prokaryotes > Bacteria > Alphaproteobacteria > Methylobacterium)
Derived from the reference map by orthology, which does not show that the pathway is active here.
Class: Metabolism > Amino acid metabolism

Reactions
  5-Oxopentanoate <=> Glutarate. 5-Oxopentanoate + NAD+ + H2O <=> Glutarate + NADH + H+ (R02401, EC 1.2.1.20). Catalysed by succinate-semialdehyde dehydrogenase / glutarate-semialdehyde dehydrogenase: MMB17_10310, MMB17_14940, MMB17_18890.
  Glutaryl-CoA => Crotonoyl-CoA. Glutaryl-CoA + Electron-transferring flavoprotein <=> Crotonoyl-CoA + Reduced electron-transferring flavoprotein + CO2 (R02488, EC 1.3.8.6). Catalysed by glutaryl-CoA dehydrogenase: MMB17_14985.
  Crotonoyl-CoA => (S)-3-Hydroxybutanoyl-CoA. (S)-3-Hydroxybutanoyl-CoA <=> Crotonoyl-CoA + H2O (R03026, EC 4.2.1.17). Catalysed by 3-hydroxyacyl-CoA dehydrogenase / enoyl-CoA hydratase / 3-hydroxybutyryl-CoA epimerase: MMB17_11660.
  (S)-3-Hydroxybutanoyl-CoA <=> Acetoacetyl-CoA. (S)-3-Hydroxybutanoyl-CoA + NAD+ <=> Acetoacetyl-CoA + NADH + H+ (R01975, EC 1.1.1.35). Catalysed by 3-hydroxyacyl-CoA dehydrogenase / enoyl-CoA hydratase / 3-hydroxybutyryl-CoA epimerase: MMB17_11660.
  Acetoacetyl-CoA => Acetyl-CoA. 2 Acetyl-CoA <=> CoA + Acetoacetyl-CoA (R00238, EC 2.3.1.9). Catalysed by acetyl-CoA C-acetyltransferase: MMB17_06430, MMB17_11670.
  [Dihydrolipoyllysine-residue succinyltransferase] S-glutaryldihydrolipoyllysine => Glutaryl-CoA. Glutaryl-CoA + Enzyme N6-(dihydrolipoyl)lysine <=> CoA + [Dihydrolipoyllysine-residue succinyltransferase] S-glutaryldihydrolipoyllysine (R02571, EC 2.3.1.61). Catalysed by 2-oxoglutarate dehydrogenase E2 component (dihydrolipoamide succinyltransferase): odhB (MMB17_20295).
  Enzyme N6-(dihydrolipoyl)lysine => Enzyme N6-(lipoyl)lysine. Enzyme N6-(dihydrolipoyl)lysine + NAD+ <=> Enzyme N6-(lipoyl)lysine + NADH + H+ (R07618, EC 1.8.1.4). Catalysed by dihydrolipoyl dehydrogenase: MMB17_00260, lpdA (MMB17_20290), lpdA (MMB17_20420).
  L-Lysine <=> (3S)-3,6-Diaminohexanoate (R00461, EC 5.4.3.2). Catalysed by lysine 2,3-aminomutase: MMB17_13560.
  D-Lysine <=> 6-Amino-2-oxohexanoate. D-Lysine + 2-Oxo acid <=> 6-Amino-2-oxohexanoate + D-Amino acid (R02851, EC 2.6.1.21). Catalysed by D-alanine transaminase: MMB17_01045.
